urate conversion to allantoin I

Organism: Sphagnum fallax
Source: SfallaxCyc enzyme list, placed on PMN pathways by enzyme name (computationally predicted pathway/genome database)

Steps:
1. urate + dioxygen + H2O => (S)-5-hydroxyisourate + hydrogen peroxide (EC 1.7.3.3; URATE-OXIDASE-RXN)
   enzyme: urate hydroxylase, encoded by Sphfalx17G086100, Sphfalx04G110200
2. (S)-5-hydroxyisourate + H2O => (S)-2-oxo-4-hydroxy-4-carboxy-5-ureidoimidazoline + H+ (EC 3.5.2.17; 3.5.2.17-RXN)
   enzyme: 5-hydroxyisourate hydrolase, encoded by Sphfalx19G068900
3. H+ + (S)-2-oxo-4-hydroxy-4-carboxy-5-ureidoimidazoline => (S)-(+)-allantoin + CO2 (EC 4.1.1.97; RXN-6201)
   enzyme: 5-hydroxy-2-oxo-4-ureido-2,5-dihydro-1H imidazole-5-carboxylate decarboxylase, encoded by Sphfalx19G068900

Genes (3): Sphfalx17G086100, Sphfalx04G110200, Sphfalx19G068900

Identifier: PWY-5691
Pathway class: Urate Degradation
Linked pathways: (S)-(+)-allantoin -> Allantoin Degradation
Evidence in the reference record: computational, experimental
References: PMID 1998721

Summary (from the reference record of this pathway):
The purine degradation pathway plays an important role in nitrogen metabolism in most organisms. The final product of de novo purine biosynthesis, IMP, is degraded through sequential enzymatic steps into urate, which contains a high level of nitrogen [PMID 11891236] (see purine nucleotides degradation I (plants)). In most organisms, including some bacteria, plants, and certain animals, urate is metabolized via a common pathway, producing the stereospecific form (S)-(+)-allantoin as the final product [PMID 16317038]. Some organisms that are not able to degrade urate include humans, apes, birds and reptiles [PMID 16462750]. It has previously been thought that allantoin is formed from urate in a single step, catalyzed by sepiapterin reductase. However, it is now established that the process involves three different enzymes [PMID 16462750]. In the first step of the pathway factor-independent urate hydroxylase catalyzes the conversion of urate to 5-hydroxyisourate. 5-hydroxyisourate is relatively unstable, and indeed decomposes in vitro to yield allantoin. However, this spontaneous reaction is unlikely to be physiologically relevant, because spontaneous decomposition yields racemic allantoin, while organisms contain mostly the (S)-(+)-allantoin enantiomer. An enzyme that catalyzes the hydrolysis of the N1-C6 bond of 5-hydroxyisourate, forming 2-oxo-4-hydroxy-4-carboxy-5-ureidoimidazoline, has been discovered and isolated from Glycine max [PMID 10567345]. An enzyme that catalyzes the decarboxylation of 2-oxo-4-hydroxy-4-carboxy-5-ureidoimidazoline to (S)-(+)-allantoin was first discovered in mouse [PMID 16462750] and later purified from Arabidopsis thaliana col[PMID 20167108, 20511299] and Bacillus subtilis [PMID 17567580]. This pathway is part of various metaboilc processes, including both degradative pathways, such as the degradation of purines to glyoxylate and urea or ammonia, and biosynthetic pathways, such as the plant biosynthesis of ureides, which is part of the mechanism used by tropical legumes to trasport the nitrogen fixed by their bacterial symbionts in the root nodules to the rest of the plant (see ureide biosynthesis).
